One subsystem of AGORA2 Meiothermus silvanus DSM 9946, a genome-scale metabolic model of Meiothermus silvanus DSM 9946, version 2.01: 7 reactions and 8 genes.
Reactions are grouped by the subsystem they have in other AGORA2 strains.

1. 4-amino-5-hydroxymethyl-2-methylpyrimidine synthetase
   5-amino-1-(5-phospho-D-ribosyl)imidazole + H2O => 4-Amino-5-hydroxymethyl-2-methylpyrimidine + glycolaldehyde + 0.5 O2 + phosphate  (cytoplasm)
   Genes: MESIL_RS01865
   MetaNetX MNXR80464

2. hydroxymethylpyrimidine kinase (ATP), EC 2.7.1.49
   4-Amino-5-hydroxymethyl-2-methylpyrimidine + ATP => 4-Amino-2-methyl-5-phosphomethylpyrimidine + ADP + H+  (cytoplasm)
   Genes: MESIL_RS01860
   MetaNetX MNXR2985

3. phosphomethylpyrimidine kinase, EC 2.7.4.7
   4-Amino-2-methyl-5-phosphomethylpyrimidine + ATP => 2-Methyl-4-amino-5-hydroxymethylpyrimidine diphosphate + ADP  (cytoplasm)
   Genes: MESIL_RS01860
   MetaNetX MNXR69768

4. thiamine-phosphate diphosphorylase, EC 2.5.1.3
   2-Methyl-4-amino-5-hydroxymethylpyrimidine diphosphate + 4-Methyl-5-(2-phosphoethyl)-thiazole + H+ => Diphosphate + Thiamin monophosphate  (cytoplasm)
   Genes: MESIL_RS01880
   MetaNetX MNXR55960

5. 4-amino-2-methyl-5-phosphomethylpyrimidine synthetase
   5-amino-1-(5-phospho-D-ribosyl)imidazole + H2O + NAD+ => 4-Amino-2-methyl-5-phosphomethylpyrimidine + 2 Formate + 3 H+ + NADH  (cytoplasm)
   MetaNetX MNXR68362

6. thiazole phosphate synthesis
   ATP + L-cysteine + 1-deoxy-D-xylulose 5-phosphate + L-tyrosine => 4-Hydroxy-benzyl alcohol + 4-Methyl-5-(2-phosphoethyl)-thiazole + L-alanine + AMP + CO2 + H2O + H+ + Diphosphate  (cytoplasm)
   Genes: MESIL_RS08155 and MESIL_RS01870 and unknown genes and (MESIL_RS01745 or MESIL_RS08005) and unknown gene
   MetaNetX MNXR69971

7. Thiamin Pyrophosphokinase (Ec 2.7.6.2)
   ATP + Thiamin => AMP + H+ + Thiamine diphosphate  (cytoplasm)
   Genes: MESIL_RS04710
   KEGG R00619; MetaNetX MNXR104886

Subsystem: Thiamine metabolism